Galactose metabolism in unclassified Lachnospiraceae (metagenomic species pangenome msp_1145)
Subsystem of Gut microbiome atlas model msp_1145, a genome-scale metabolic model of unclassified Lachnospiraceae (metagenomic species pangenome msp_1145). It holds 17 reactions.
The model file names no subsystems; reactions are grouped by the subsystem or pathway that their identifiers have in BiGG, VMH, KEGG or MetaCyc, so a group may be only a fragment of its pathway.

1. UDPglucose 4-epimerase (rxn00214), EC 5.1.3.2
   UDP-glucose <-> UDP-galactose  (cytosol)

2. UDPglucose:alpha-D-galactose-1-phosphate uridylyltransferase (rxn00701), EC 2.7.7.12
   UDP-glucose + D-Galactose 1-phosphate <-> UDP-galactose + Glucose-1-phosphate  (cytosol)

3. Galactosylglycerol galactohydrolase (rxn00819), EC 3.2.1.22
   H2O + Galactosylglycerol -> Glycerol + Galactose  (cytosol)

4. ATP:D-galactose 1-phosphotransferase (rxn00808), EC 2.7.1.6
   ATP + Galactose -> ADP + D-Galactose 1-phosphate  (cytosol)

5. 1-alpha-D-Galactosyl-myo-inositol galactohydrolase (rxn00890), EC 3.2.1.22
   H2O + Galactinol -> Galactose + L-Inositol  (cytosol)

6. Epimelibiose galactohydrolase (rxn00977), EC 3.2.1.22
   H2O + Epimelibiose -> Galactose + D-Mannose  (cytosol)

7. Melibiitol galactohydrolase (rxn02093), EC 3.2.1.22
   H2O + Melibiitol -> Galactose + Sorbitol  (cytosol)

8. D-Galactose 6-phosphate ketol-isomerase (rxn02318), EC 5.3.1.26
   6-Phospho-D-galactose <-> D-Tagatose 6-phosphate  (cytosol)

9. ATP:D-tagatose-6-phosphate 1-phosphotransferase (rxn02314), EC 2.7.1.11, 2.7.1.144, 2.7.1.145, 2.7.1.56
   ATP + D-Tagatose 6-phosphate -> ADP + D-Tagatose 1,6-biphosphate  (cytosol)

10. ITP:D-Tagatose 6-phosphate 1-phosphotransferase (rxn02317), EC 2.7.1.11
   ITP + D-Tagatose 6-phosphate <-> IDP + D-Tagatose 1,6-biphosphate  (cytosol)

11. CTP:D-Tagatose 6-phosphate 1-phosphotransferase (rxn02315), EC 2.7.1.11
   CTP + D-Tagatose 6-phosphate -> CDP + D-Tagatose 1,6-biphosphate  (cytosol)

12. UTP:D-Tagatose 6-phosphate 1-phosphotransferase (rxn02316), EC 2.7.1.11
   UTP + D-Tagatose 6-phosphate -> UDP + D-Tagatose 1,6-biphosphate  (cytosol)

13. a-galactosidase (stachyose) (rxn02596), EC 3.2.1.22
   H2O + Stachyose -> Galactose + Melitose  (cytosol)

14. Raffinose galactohydrolase (rxn00818), EC 3.2.1.22
   H2O + Melitose -> Sucrose + Galactose  (cytosol)

15. alpha-D-Glucoside glucohydrolase (rxn00575), EC 3.2.1.20, 3.2.1.26, 3.2.1.48
   H2O + Sucrose -> D-Glucose + D-Fructose  (cytosol)

16. rxn03838, EC 3.2.1.22
   H2O + Manninotriose -> Galactose + Melibiose  (cytosol)

17. alpha-D-Glucoside glucohydrolase (rxn00817), EC 3.2.1.20, 3.2.1.22
   H2O + Melibiose -> D-Glucose + Galactose  (cytosol)